L-valine biosynthesis in Pseudoalteromonas translucida TAC125

Class: Amino-acid biosynthesis. Proteins placed by automatic annotation (unreviewed entries).

Sub-pathway: L-valine from pyruvate
Step 1 of 4: acetolactate synthase (EC 2.2.1.6). Genes: ilvI (PSHAb0464, Q3ICC9), ilvH (PSHAb0463, Q3ICD0), ilvG (PSHAa2771, Q3IJG9)
  2 pyruvate + H(+) = (2S)-2-acetolactate + CO2 [RHEA:25249]
Step 4 of 4: branched-chain-amino-acid transaminase (EC 2.6.1.42). Genes: ilvE (PSHAa1270, Q3IKV0)
  L-isoleucine + 2-oxoglutarate = (S)-3-methyl-2-oxopentanoate + L-glutamate [RHEA:24801]
  L-valine + 2-oxoglutarate = 3-methyl-2-oxobutanoate + L-glutamate [RHEA:24813]
  L-leucine + 2-oxoglutarate = 4-methyl-2-oxopentanoate + L-glutamate [RHEA:18321]
